One subsystem of Aliivibrio_sp__A26_bc70__testmultiplegenomes_RAST_fbamodel_SEED_model (TheMEMOLab/SalmonMicrobialGenomeAtlas_SMGA), a genome-scale metabolic model of Aliivibrio sp.: 21 reactions and 24 genes.
The model file names no subsystems; reactions are grouped by the subsystem or pathway that their identifiers have in BiGG, VMH, KEGG or MetaCyc, so a group may be only a fragment of its pathway.

reaction | equation | compartment | EC | gene rule | PMID
phosphoenolpyruvate D arabinose 5 phosphate C 1 carboxyvinyltransferase phosphate hydrolysing 2 carboxy 2 oxoethyl forming | H2O + Phosphoenolpyruvate + D-Arabinose5-phosphate → Phosphate + 3-Deoxy-D-manno-octulosonate8-phosphate | cytosol_0 | 2.5.1.55, 4.1.2.16 | Aliivibrio_sp._A26_bc70__testmultiplegenomes.RAST.CDS.2091 | -
3-Deoxy-D-manno-octulosonate-8-phosphate 8-phosphohydrolase | H2O + 3-Deoxy-D-manno-octulosonate8-phosphate → Phosphate + KDO | cytosol_0 | 3.1.3.45 | Aliivibrio_sp._A26_bc70__testmultiplegenomes.RAST.CDS.517 | -
CTP:3-deoxy-D-manno-octulosonate cytidylyltransferase | CTP + KDO → PPi + H+ + CMP-KDO | cytosol_0 | 2.7.7.38 | Aliivibrio_sp._A26_bc70__testmultiplegenomes.RAST.CDS.3696 | -
CMP 3 deoxy D manno oct 2 ulosonate KDO lipid IVA 3 deoxy D manno oct 2 ulosonate transferase | CMP-KDO + KDO-lipid IV(A) ⇌ CMP + H+ + kdo2-lipid iva | cytosol_0 | 2.4.99.13 | Aliivibrio_sp._A26_bc70__testmultiplegenomes.RAST.CDS.2752 | -
Endotoxin Synthesis (lauroyl transferase) | kdo2-lipid iva + Dodecanoyl-ACP → Lauroyl-KDO2-lipid IV(A) + ACP | cytosol_0 | 2.3.1.-, 2.3.1.241 | Aliivibrio_sp._A26_bc70__testmultiplegenomes.RAST.CDS.2767 or Aliivibrio_sp._A26_bc70__testmultiplegenomes.RAST.CDS.3296 or Aliivibrio_sp._A26_bc70__testmultiplegenomes.RAST.CDS.3295 | -
Endotoxin Synthesis (myristoyl transferase) | Lauroyl-KDO2-lipid IV(A) + Myristoyl-ACP → kdo2-lipid a + ACP | cytosol_0 | 2.3.1.- | Aliivibrio_sp._A26_bc70__testmultiplegenomes.RAST.CDS.894 | -
CMP 3 deoxy D manno oct 2 ulosonate lipid IVA 3 deoxy D manno oct 2 ulosonate transferase | CMP-KDO + Lipid IV(A) ⇌ CMP + H+ + KDO-lipid IV(A) | cytosol_0 | 2.4.99.12 | Aliivibrio_sp._A26_bc70__testmultiplegenomes.RAST.CDS.2752 | -
ATP KDO lipid IVA 3 deoxy alpha D manno oct 2 ulopyranose 4 phosphotransferase | ATP + KDO-lipid IV(A) → ADP + H+ + 4-O-Phospho-alpha-Kdo-(2->6)-lipid IVA | cytosol_0 | 2.7.1.166 | Aliivibrio_sp._A26_bc70__testmultiplegenomes.RAST.CDS.2753 | -
D glycero beta D manno heptose 7 phosphate aldose ketose isomerase | Sedoheptulose7-phosphate ⇌ D-Glycero-D-manno-heptose7-phosphate | cytosol_0 | 5.3.1.28 | Aliivibrio_sp._A26_bc70__testmultiplegenomes.RAST.CDS.747 | -
ATP D glycero beta D manno heptose 7 phosphate 1 phosphotransferase | ATP + D-Glycero-D-manno-heptose7-phosphate → ADP + H+ + D-Glycero-D-manno-heptose1-7-bisphosphate | cytosol_0 | 2.7.1.167 | Aliivibrio_sp._A26_bc70__testmultiplegenomes.RAST.CDS.459 or Aliivibrio_sp._A26_bc70__testmultiplegenomes.RAST.CDS.459 | -
D glycero beta D manno heptose 1 7 bisphosphate 7 phosphohydrolase | H2O + D-Glycero-D-manno-heptose1-7-bisphosphate → Phosphate + D-Glycero-D-manno-heptose1-phosphate | cytosol_0 | 3.1.3.82 | Aliivibrio_sp._A26_bc70__testmultiplegenomes.RAST.CDS.2191 | -
ATP D glycero beta D manno heptose 1 phosphate adenylyltransferase | ATP + D-Glycero-D-manno-heptose1-phosphate → PPi + ADP-D-glycero-D-manno-heptose | cytosol_0 | 2.7.7.70 | Aliivibrio_sp._A26_bc70__testmultiplegenomes.RAST.CDS.459 or Aliivibrio_sp._A26_bc70__testmultiplegenomes.RAST.CDS.459 | -
ADP-D-glycero-D-manno-heptose 6-epimerase | ADP-D-glycero-D-manno-heptose ⇌ ADP-L-glycero-D-manno-heptose | cytosol_0 | 5.1.3.20 | Aliivibrio_sp._A26_bc70__testmultiplegenomes.RAST.CDS.2747 | -
3 Hydroxytetradecanoly acyl carrier protein UDP N acetyl glucosamine 3 O 3 hydroxytetradecanoyltransferase | UDP-N-acetylglucosamine + H+ + HMA → UDP-3-O-(beta-hydroxymyristoyl)-N-acetylglucosamine + ACP | cytosol_0 | 2.3.1.129 | Aliivibrio_sp._A26_bc70__testmultiplegenomes.RAST.CDS.728 or (Aliivibrio_sp._A26_bc70__testmultiplegenomes.RAST.CDS.2016 or Aliivibrio_sp._A26_bc70__testmultiplegenomes.RAST.CDS.2017 or Aliivibrio_sp._A26_bc70__testmultiplegenomes.RAST.CDS.957) | -
UDP 3 O 3R 3 hydroxymyristoyl N acetylglucosamine amidohydrolase | H2O + UDP-3-O-(beta-hydroxymyristoyl)-N-acetylglucosamine ⇌ Acetate + UDP-3-O-(beta-hydroxymyristoyl)-D-glucosamine | cytosol_0 | 3.5.1.108 | Aliivibrio_sp._A26_bc70__testmultiplegenomes.RAST.CDS.2495 | -
3R 3 hydroxymyristoyl acyl carrier protein UDP 3 O 3R 3 hydroxymyristoyl alpha D glucosamine N acetyltransferase | UDP-3-O-(beta-hydroxymyristoyl)-D-glucosamine + HMA → UDP-2,3-bis(3-hydroxytetradecanoyl)glucosamine + ACP | cytosol_0 | 2.3.1.191 | Aliivibrio_sp._A26_bc70__testmultiplegenomes.RAST.CDS.726 or Aliivibrio_sp._A26_bc70__testmultiplegenomes.RAST.CDS.4129 | -
UDP 2 3 bis3 hydroxytetradecanoylglucosamine 2 3 bis 3 hydroxytetradecanoyl alpha D glucosaminyl 1 phosphate 2 3 bis3 hydroxytetradecanoyl glucosaminyltransferase | UDP-2,3-bis(3-hydroxytetradecanoyl)glucosamine + Lipid X ⇌ UDP + Lipid A disaccharide | cytosol_0 | 2.4.1.182 | Aliivibrio_sp._A26_bc70__testmultiplegenomes.RAST.CDS.729 | -
ATP 2 3 2 3 tetrakis3 hydroxytetradecanoyl D glucosaminyl beta D 1 6 glucosaminyl alpha phosphate 4 O phosphotransferase | ATP + Lipid A disaccharide → ADP + H+ + Lipid IV(A) | cytosol_0 | 2.7.1.130 | Aliivibrio_sp._A26_bc70__testmultiplegenomes.RAST.CDS.3698 | -
UDP 2 3 bis3R 3 hydroxymyristoyl alpha D glucosamine 2 3 bis3R 3 hydroxymyristoyl beta D glucosaminyl 1 phosphate phosphohydrolase | H2O + UDP-2,3-bis(3-hydroxytetradecanoyl)glucosamine → 2 H+ + UMP + Lipid X | cytosol_0 | 3.6.1.54 | Aliivibrio_sp._A26_bc70__testmultiplegenomes.RAST.CDS.1100 | -
GTP D glycero alpha D manno heptose 1 phosphate guanylyltransferase | GTP + 1-O-phosphonato-D-glycero-alpha-D-manno-heptopyranose ⇌ PPi + GDP-D-alpha-D-heptose | cytosol_0 | 2.7.7.71 | Aliivibrio_sp._A26_bc70__testmultiplegenomes.RAST.CDS.2728 | -
D-glycero-alpha-D-manno-heptose 7-phosphate aldose-ketose-isomerase | Sedoheptulose7-phosphate ⇌ (5R)-5-[(1R)-1-hydroxy-2-(phosphonatooxy)ethyl]-alpha-D-lyxopyranose | cytosol_0 | 5.3.1.28 | Aliivibrio_sp._A26_bc70__testmultiplegenomes.RAST.CDS.747 | -

Subsystem: Lipopolysaccharide biosynthesis